A KEGG organism pathway
Organism: Xanthobacter dioxanivorans (Prokaryotes > Bacteria > Alphaproteobacteria > Xanthobacter)
Derived from the reference map by orthology, which does not show that the pathway is active here.

[Reactions]
- 1D-myo-Inositol 3-phosphate => myo-Inositol. 1D-myo-Inositol 3-phosphate + H2O <=> myo-Inositol + Orthophosphate (R01187, EC 3.1.3.25). Catalysed by myo-inositol-1(or 4)-monophosphatase: EZH22_15100.
- Inositol 1-phosphate => myo-Inositol. Inositol 1-phosphate + H2O <=> myo-Inositol + Orthophosphate (R01185, EC 3.1.3.25). Catalysed by myo-inositol-1(or 4)-monophosphatase: EZH22_15100.
- 3-Oxopropanoate => Acetyl-CoA. 3-Oxopropanoate + CoA + NAD+ <=> Acetyl-CoA + CO2 + NADH + H+ (R00705, EC 1.2.1.18, 1.2.1.27). Catalysed by malonate-semialdehyde dehydrogenase (acetylating) / methylmalonate-semialdehyde dehydrogenase: EZH22_05805, EZH22_06390, EZH22_24015.
- 3-Oxopropanoate => Acetyl-CoA. 3-Oxopropanoate + CoA + NADP+ <=> Acetyl-CoA + CO2 + NADPH + H+ (R00706, EC 1.2.1.18). Catalysed by malonate-semialdehyde dehydrogenase (acetylating) / methylmalonate-semialdehyde dehydrogenase: EZH22_05805, EZH22_06390, EZH22_24015.
- Glycerone phosphate => D-Glyceraldehyde 3-phosphate. D-Glyceraldehyde 3-phosphate <=> Glycerone phosphate (R01015, EC 5.3.1.1). Catalysed by triosephosphate isomerase (TIM): EZH22_20730.
- myo-Inositol 4-phosphate => myo-Inositol. myo-Inositol 4-phosphate + H2O <=> myo-Inositol + Orthophosphate (R01186, EC 3.1.3.25). Catalysed by myo-inositol-1(or 4)-monophosphatase: EZH22_15100.

The pathway described above: Inositol phosphate metabolism - Xanthobacter dioxanivorans
KEGG pathway xdi00562
Class: Metabolism > Carbohydrate metabolism
